Benzoate degradation in Acinetobacter colistiniresistens
Subsystem of 1217696.3 (emmamglass/ProbioticsAndWomensHealth), a genome-scale metabolic model of Acinetobacter colistiniresistens. It holds 19 reactions and 35 genes.
The model file names no subsystems; reactions are grouped by the subsystem or pathway that their identifiers have in BiGG, VMH, KEGG or MetaCyc, so a group may be only a fragment of its pathway.
Gene identifiers with a prefix, such as ads:FPL17_05950, appear to be sequence matches in KEGG and can belong to other species.

reaction | equation | compartment | EC | gene rule | PMID
rxn34632_c: (S)-3-Hydroxybutanoyl-CoA:NADP+ oxidoreductase | NADPH + H+ + Acetoacetyl-CoA ⇌ (S)-3-Hydroxybutyryl-CoA + NADP | cytosol | 1.1.1.157 | ads:FPL17_05950 or ads:FPL17_09165 | -
rxn03617_c: 3-hydroxypimeloyl-CoA:NAD+ oxidoreductase | 3-Hydroxypimelyl-CoA + NAD ⇌ 3-Ketopimelyl-CoA + NADH + H+ | cytosol | 1.1.1.259 | ahl:AHTJS_03190 or cbw:RR42_s3042 or ads:FPL17_12680 | -
rxn03866_c: dicarboxylate 3oxoacyl-coa thiolase (c7:0) | CoA + 3-Ketopimelyl-CoA ⇌ Glutaryl-CoA + Acetyl-CoA | cytosol | 2.3.1.- | ads:FPL17_09070 or ajn:BVL33_15890 or ads:FPL17_05945 or ads:FPL17_12685 | -
rxn03897_c: benzoate 1,2-dioxygenase | NADH + O2 + H+ + Benzoate → cis-1,2-dihydroxybenzoate + NAD | cytosol | 1.14.12.10 | psin:CAK95_27525 or buf:D8682_03280 | -
rxn03898_c: rxn03898 | NADPH + O2 + H+ + Benzoate → NADP + cis-1,2-dihydroxybenzoate | cytosol | 1.14.12.10 | psin:CAK95_27525 or buf:D8682_03280 | -
rxn00962_c: 4-Hydroxybenzoate,Nadph:Oxygen Oxidoreductase (3-Hydroxylating) | NADPH + O2 + H+ + 4-Hydroxybenzoate → H2O + NADP + Protocatechuate | cytosol | 1.14.13.2, 1.14.13.33 | ads:FPL17_05890 | -
rxn01192_c: Protocatechuate:oxygen 3,4-oxidoreductase (decyclizing) | O2 + Protocatechuate → 3-Carboxy-cis,cis-muconate + 2 H+ | cytosol | 1.13.11.3 | ads:FPL17_02755 or ads:FPL17_02760 | -
rxn00004_c: 4-Hydroxy-4-Methyl-2-Oxoglutarate Pyruvate-Lyase (Pyruvate-Forming) | Parapyruvate ⇌ 2 Pyruvate | cytosol | 4.1.3.17 | stre:GZL_00903 or mll:B1R94_23490 | -
rxn00255_c: 4-Carboxy-4-Hydroxy-2-Oxoadipate Oxaloacetate-Lyase (Pyruvate-Forming) | 4-Carboxy-4-hydroxy-2-oxoadipate ⇌ Pyruvate + Oxaloacetate | cytosol | 4.1.3.17 | stre:GZL_00903 or mll:B1R94_23490 | -
rxn00587_c: Catechol:oxygen 2,3-oxidoreductase(decyclizing) | Catechol + O2 → 2-Hydroxymuconic semialdehyde + H+ | cytosol | 1.13.11.2 | fam:OYT1_ch0909 or pdg:BCM40_14160 | -
rxn07602_c: 2,3-dihydroxybenzenesulfonate 2,3-dioxygenase | 3-Sulfocatechol + H2O + O2 → 2-Hydroxymuconate + 2 H+ + Sulfite | cytosol | 1.13.11.2 | fam:OYT1_ch0909 or pdg:BCM40_14160 | -
rxn02788_c: 4-oxalocrotonate tautomerase | 2-Hydroxymuconate ⇌ 4-Oxalocrotonate | cytosol | 5.3.2.-, 5.3.2.6 | kcr:Kcr_1335 | -
rxn00588_c: Catechol:oxygen 1,2-oxidoreductase(decyclizing) | O2 + Catechol → cis,cis-Muconate + 2 H+ | cytosol | 1.13.11.1 | ads:FPL17_09055 | -
rxn15641_c: 2,5-Dihydro-5-oxofuran-2-acetate lyase (decyclizing) | H+ + cis,cis-Muconate ⇌ (+)-Muconolactone | cytosol | 5.5.1.1 | ads:FPL17_09045 | -
rxn15642_c: (S)-5-oxo-2,5-dihydrofuran-2-acetate delta3-delat2-isomerase | (+)-Muconolactone → 3-oxoadipate-enol-lactone | cytosol | 5.3.3.4 | ads:FPL17_09050 | -
rxn02144_c: 4-Carboxymethylbut-3-en-4-olide enol-lactonohydrolase | 3-oxoadipate-enol-lactone + H2O ⇌ H+ + 3-Oxoadipate | cytosol | 3.1.1.24 | acry:AC20117_18400 or pgq:FK545_10920 or ads:FPL17_02740 or ads:FPL17_09075 or afg:AFULGI_00019550 or noe:CLI64_15120 | -
rxn02143_c: Succinyl-CoA:3-oxoadipate CoA-transferase | 3-Oxoadipate + Succinyl-CoA ⇌ Succinate + 3-Oxoadipyl-CoA | cytosol | 2.8.3.6 | ads:FPL17_02720 or ads:FPL17_09065 | -
rxn02369_c: 2-Carboxy-2,5-dihydro-5-oxofuran-2-acetate lyase (decyclizing) | 4-Carboxymuconolactone → 3-Carboxy-cis,cis-muconate + H+ | cytosol | 5.5.1.2 | ads:FPL17_02735 | -
rxn02483_c: 4-Carboxymuconolactone carboxy-lyase | H+ + 4-Carboxymuconolactone → CO2 + 3-oxoadipate-enol-lactone | cytosol | 4.1.1.44 | ads:FPL17_02750 or hyf:DTO96_101387 or btt:HD73_2099 or ajn:BVL33_04150 | -

Genes: ads:FPL17_05950, ads:FPL17_09165, ads:FPL17_02720, ads:FPL17_09065, ahl:AHTJS_03190, cbw:RR42_s3042, ads:FPL17_12680, psin:CAK95_27525, buf:D8682_03280, acry:AC20117_18400, pgq:FK545_10920, ads:FPL17_02740, ads:FPL17_09075, afg:AFULGI_00019550, noe:CLI64_15120, ads:FPL17_09070, ajn:BVL33_15890, ads:FPL17_05945, ads:FPL17_12685, ads:FPL17_05890, stre:GZL_00903, mll:B1R94_23490, fam:OYT1_ch0909, pdg:BCM40_14160, ads:FPL17_09055, ads:FPL17_02735, ads:FPL17_02750, hyf:DTO96_101387, btt:HD73_2099, ajn:BVL33_04150, ads:FPL17_02755, ads:FPL17_02760, kcr:Kcr_1335, ads:FPL17_09045, ads:FPL17_09050